EMBL GEMs Runella limosa DSM 17973: Membrane bioenergetics
Organism: Runella limosa DSM 17973
3 reactions and 3 genes.
The model file names no subsystems; reactions are grouped by the subsystem or pathway that their identifiers have in BiGG, VMH, KEGG or MetaCyc, so a group may be only a fragment of its pathway.

- FMN + H+ + NADPH → NADP+ + Flavin mononucleotide reduced in the cytosol. FMN reductase  NADPH dependent, no gene assigned.
- H+ + NADH + Menaquinone 7 → NAD+ + Menaquinol 7 in the cytosol. NADH dehydrogenase  Menaquinone 7  no proton, encoded by WP_028526284.1.
- 2 H+ [cytosol] + Nitrate [cytosol] + Menaquinol 7 [cytosol] → H2O [cytosol] + Nitrite [cytosol] + 2 H+ [extracellular space] + Menaquinone 7 [cytosol]. Nitrate reductase, encoded by WP_028523614.1 and WP_037301109.1.